# Bacterial chemotaxis - Trinickia caryophylli
KEGG pathway tcar02030
Organism: Trinickia caryophylli (Prokaryotes > Bacteria > Betaproteobacteria > Trinickia)
Projected from a reference pathway through KEGG orthologs, so not all of it need apply to this organism.
Class: Cellular Processes > Cell motility

Chemotaxis is the process by which cells sense chemical gradients in their environment and then move towards more favorable conditions. In chemotaxis, events at the receptors control autophosphorylation of the CheA histidine kinase, and the phosphohistidine is the substrate for the response regulator CheY, which catalyzes the transfer of the phosphoryl group to a conserved aspartate. The resulting CheY-P can interact with the switch mechanism in the motor. This interaction causes a change in behavior, such as in direction or speed of rotation of flagella.

Interactions and regulation (reference wiring, genes placed by orthology):
  cheA group (cheA, U0034_16100 [cheA], U0034_17140 [cheA], U0034_23225 [cheA]) activates cheY group (cheY, U0034_09250 [cheY], U0034_16120 [cheY], U0034_17130 [cheY], U0034_23235 [cheY]), U0034_09220 [cheB]/U0034_17155 [cheB]/U0034_23215 [cheB] and U0034_28265 [cheV] by phosphorylation.
  U0034_09220 [cheB]/U0034_17155 [cheB]/U0034_23215 [cheB] activates and inhibits U0034_01290 [mcp] group (U0034_01290 [mcp], U0034_02900 [mcp], U0034_03005 [mcp], U0034_05145 [mcp], U0034_08115 [mcp], U0034_08445 [mcp], U0034_09830 [mcp], U0034_10210 [mcp], U0034_11370 [mcp], U0034_14205 [mcp], U0034_17125 [mcp], U0034_17150 [mcp], U0034_17270 [mcp], U0034_17650 [mcp], U0034_18095 [mcp], U0034_18580 [mcp], U0034_23205 [mcp], U0034_23240 [mcp], U0034_26540 [mcp], U0034_28045 [mcp], U0034_28375 [mcp], U0034_28955 [mcp], U0034_01285 [tsr], U0034_09235 [tsr], U0034_09360 [tsr], U0034_21700 [tsr], U0034_23740 [tsr], U0034_26680 [tsr]) and U0034_01160 [aer]/U0034_14945 [aer]/U0034_28605 [aer] by demethylation.
  U0034_01160 [aer]/U0034_14945 [aer]/U0034_28605 [aer] activates the complex of U0034_09240 [cheW]/U0034_17145 [cheW]/U0034_23210 [cheW] + cheA group.
  U0034_01290 [mcp] group activates the complex of U0034_09240 [cheW]/U0034_17145 [cheW]/U0034_23210 [cheW] + cheA group.
  cheY group acts indirectly on the complex of fliN + fliM + fliG.
  cheY group dissociates from U0034_12980 [cheC]/U0034_25755 [cheC].
  U0034_12980 [cheC]/U0034_25755 [cheC] binds cheD.
  cheD activates U0034_01290 [mcp] group and U0034_01160 [aer]/U0034_14945 [aer]/U0034_28605 [aer].
  The complex of fliN + fliM + fliG acts indirectly on the complex of motA + motB.
  U0034_09230 [cheR]/U0034_23220 [cheR] activates and inhibits U0034_01290 [mcp] group and U0034_01160 [aer]/U0034_14945 [aer]/U0034_28605 [aer] by methylation.
  cheZ inhibits cheY group by dephosphorylation.
  fliN inhibits cheY group by dephosphorylation.
  D-Ribose activates U0034_00510 [rbsB] group (U0034_00510 [rbsB], U0034_03140 [rbsB], U0034_03205 [rbsB], U0034_04585 [rbsB]).
  Dipeptide activates U0034_10970 [dppA]/U0034_11000 [dppA]/U0034_11595 [dppA].
  U0034_10970 [dppA]/U0034_11000 [dppA]/U0034_11595 [dppA] activates U0034_17650 [mcp].
  U0034_17650 [mcp] activates the complex of U0034_09240 [cheW]/U0034_17145 [cheW]/U0034_23210 [cheW] + cheA group.
  Serine activates U0034_01285 [tsr] group (U0034_01285 [tsr], U0034_09235 [tsr], U0034_09360 [tsr], U0034_21700 [tsr], U0034_23740 [tsr], U0034_26680 [tsr]).
  U0034_01285 [tsr] group activates the complex of U0034_09240 [cheW]/U0034_17145 [cheW]/U0034_23210 [cheW] + cheA group.
  L-Aspartate activates U0034_08445 [mcp].
  U0034_08445 [mcp] activates the complex of U0034_09240 [cheW]/U0034_17145 [cheW]/U0034_23210 [cheW] + cheA group.

Genes:
  U0034_00510: sugar ABC transporter substrate-binding protein [K10439]
  U0034_01160: methyl-accepting chemotaxis protein [K03776]
  U0034_01285: methyl-accepting chemotaxis protein [K05874]
  U0034_01290: methyl-accepting chemotaxis protein [K03406]
  U0034_02900: methyl-accepting chemotaxis protein [K03406]
  U0034_03005: methyl-accepting chemotaxis protein [K03406]
  U0034_03140: ABC transporter substrate-binding protein [K10439]
  U0034_03205: substrate-binding domain-containing protein [K10439]
  U0034_04585: sugar ABC transporter substrate-binding protein [K10439]
  U0034_05145: methyl-accepting chemotaxis protein [K03406]
  U0034_08115: methyl-accepting chemotaxis protein [K03406]
  U0034_08445: methyl-accepting chemotaxis protein [K03406, K05875]
  fliG (U0034_09000): flagellar motor switch protein FliG [K02410]
  fliM (U0034_09030): flagellar motor switch protein FliM [K02416]
  fliN (U0034_09035): flagellar motor switch protein FliN [K02417]
  cheZ (U0034_09210): protein phosphatase CheZ [K03414]
  cheY (U0034_09215): chemotaxis response regulator CheY [K03413]
  U0034_09220: chemotaxis response regulator protein-glutamate methylesterase [K03412; EC 3.1.1.61, 3.5.1.44]
  cheD (U0034_09225): chemoreceptor glutamine deamidase CheD [K03411; EC 3.5.1.44]
  U0034_09230: CheR family methyltransferase [K00575; EC 2.1.1.80]
  U0034_09235: methyl-accepting chemotaxis protein [K05874]
  U0034_09240: chemotaxis protein CheW [K03408]
  cheA (U0034_09245): chemotaxis protein CheA [K03407; EC 2.7.13.3]
  U0034_09250: response regulator [K03413]
  motB (U0034_09255): flagellar motor protein MotB [K02557]
  motA (U0034_09260): flagellar motor stator protein MotA [K02556]
  motB (U0034_09350): flagellar motor protein MotB [K02557]
  motA (U0034_09355): flagellar motor stator protein MotA [K02556]
  U0034_09360: methyl-accepting chemotaxis protein [K05874]
  U0034_09830: methyl-accepting chemotaxis protein [K03406]
  U0034_10210: methyl-accepting chemotaxis protein [K03406]
  U0034_10970: ABC transporter substrate-binding protein [K12368]
  U0034_11000: ABC transporter substrate-binding protein [K12368]
  U0034_11370: methyl-accepting chemotaxis protein [K03406]
  U0034_11595: ABC transporter substrate-binding protein [K12368]
  U0034_12980: chemotaxis protein CheC [K03410]
  U0034_14205: methyl-accepting chemotaxis protein [K03406]
  U0034_14945: methyl-accepting chemotaxis protein [K03776]
  U0034_16100: HAMP domain-containing protein [K03407; EC 2.7.13.3]
  U0034_16120: response regulator [K03413]
  U0034_17125: methyl-accepting chemotaxis protein [K03406]
  U0034_17130: response regulator [K03413]
  U0034_17140: chemotaxis protein CheA [K03407; EC 2.7.13.3]
  U0034_17145: chemotaxis protein CheW [K03408]
  U0034_17150: methyl-accepting chemotaxis protein [K03406]
  U0034_17155: chemotaxis response regulator protein-glutamate methylesterase [K03412; EC 3.1.1.61, 3.5.1.44]
  U0034_17270: methyl-accepting chemotaxis protein [K03406]
  U0034_17650: methyl-accepting chemotaxis protein [K03406, K05877]
  U0034_18095: Cache 3/Cache 2 fusion domain-containing protein [K03406]
  U0034_18580: methyl-accepting chemotaxis protein [K03406]
  U0034_21700: methyl-accepting chemotaxis protein [K05874]
  U0034_23205: methyl-accepting chemotaxis protein [K03406]
  U0034_23210: chemotaxis protein CheW [K03408]
  U0034_23215: chemotaxis response regulator protein-glutamate methylesterase [K03412; EC 3.1.1.61, 3.5.1.44]
  U0034_23220: protein-glutamate O-methyltransferase CheR [K00575; EC 2.1.1.80]
  U0034_23225: chemotaxis protein CheA [K03407; EC 2.7.13.3]
  U0034_23235: response regulator [K03413]
  U0034_23240: methyl-accepting chemotaxis protein [K03406]
  U0034_23740: methyl-accepting chemotaxis protein [K05874]
  U0034_25755: chemotaxis protein CheC [K03410]
  U0034_26540: methyl-accepting chemotaxis protein [K03406]
  U0034_26680: methyl-accepting chemotaxis protein [K05874]
  U0034_28045: methyl-accepting chemotaxis protein [K03406]
  U0034_28265: chemotaxis protein [K03415]
  U0034_28375: methyl-accepting chemotaxis protein [K03406]
  U0034_28605: methyl-accepting chemotaxis protein [K03776]
  U0034_28955: methyl-accepting chemotaxis protein [K03406]

Compounds on the reference map, across all species:
L-Aspartate; Dipeptide; D-Ribose; D-Galactose; Maltose; Serine

Related pathways:
  Flagellar assembly
